Cellvibrio japonicus Ueda107
============================

Carbohydrate-active enzymes of this genome, by CAZy family (locus or protein name [GenBank protein]).
Taxonomy ID: 498211
Lineage: cellular organisms; Bacteria; Pseudomonadati; Pseudomonadota; Gammaproteobacteria; Cellvibrionales; Cellvibrionaceae; Cellvibrio; Cellvibrio japonicus
Glycoside Hydrolases (GH) in 132 proteins; GlycosylTransferases (GT) in 49 proteins; Polysaccharide Lyases (PL) in 14 proteins; Carbohydrate Esterases (CE) in 16 proteins; Auxiliary Activitys (AA) in 2 proteins; Carbohydrate-Binding Modules (CBM) in 98 proteins

GH2
  CJA_2610 [ACE82724.1]
  CJA_0496 [ACE84496.1]
  CJA_0532 [ACE85150.1]
GH3
  β-glucosidase (Bgl3A; CjGH3A; CJA_0204) [ACE84847.1]
  xyloglucan-specific exo-β-1,4-glucosidase (Blg3D; CjGH3D; CJA_1140) [ACE82897.1]
  β-glucosidase (Bgl3B; CjGH3B; CJA_1497) [ACE83024.1]
  β-glucosidase (Bgl3C; CjGH3C; CJA_0223) [ACE85841.1]
GH4
  CJA_3252 [ACE83112.1]
GH5
  CJA_3369 [ACE83249.1]
  β-mannosidase 5D (CjMan5D; CJA_0244) [ACE83583.1]
  CJA_0619 (5H) [ACE83988.1]
  CJA_3784 [ACE84240.1]
  endo-xyloglucanase (CjGH5D; CJA_3010) [ACE84905.1]
  CJA_3243 [ACE86060.1]
GH5+CBM10+CBM10
  endo-β-1,4-mannanase 5A (CjMan5A; CJA_3338) [ACE84673.1]
GH5+CBM10+CBM2
  endo-β-1,4-glucanase E / 5B (CelE;CJA_2983) [ACE84076.1]
  endo-β-1,4-mannanase 5B (CjMan5B; CJA_2475) [AAO31760.1]
GH5+CBM6
  CJA_3305 [ACE82980.1]
  CJA_2760 [ACE83242.1]
GH9
  CJA_3804 [ACE83873.1]
  CJA_1633 [ACE85719.1]
GH9+CBM10+CBM2
  endo-β-1,4-glucanase A (CelA;CJA_2472) [ACE85757.1]
GH10
  xylanase G /10D (CJA_2888) [ACE84280.1]
GH11+CBM60
  xylanase D / 11B (CJA_3762) [ACE85524.1]
GH11+CBM60+CE4+CBM10
  xylanase E / 11A (XynE; XYLE; CJA_3763) [ACE84179.1]
GH13
  cyclomaltodextrin endo-α-1,4-glucosidase (CJA_0735) [ACE83015.1]
  CJA_2618 [ACE83192.1]
  CJA_0737 [ACE83734.1]
  CJA_1302 [ACE84114.1]
  CJA_3126 [ACE84223.1]
  CJA_1522 [ACE84704.1]
  CJA_0257 [ACE84958.1]
  CJA_2160 [ACE85259.1]
  CJA_3263 [ACE85332.1]
  CJA_3247 [ACE85826.1]
  CJA_3249 [ACE86016.1]
  CJA_0006 [ACE86338.1]
  CJA_0732 [ACE86371.1]
  CJA_1402 [ACE86376.1]
GH15
  CJA_0731 [ACE85212.1]
GH16
  CJA_0224 [ACE84798.1]
  CJA_3704 [ACE86252.1]
GH16+CBM102+CBM102+CBM32+CBM32
  CJA_2984 [ACE85414.1]
GH16+CBM115
  CJA_0225 [ACE84208.1]
GH16+CBM32+CBM4+CBM32+CBM32
  CJA_2985 [ACE85112.1]
GH16+CBM6
  CJA_3706 [ACE85471.1]
GH16+GH128+CBM6+CBM32
  CJA_2763 [ACE84387.1]
GH18
  chitinase 18A (CjChi18A; CJA_1182) [ACE83143.1]
GH20
  CJA_0350 [ACE84946.1]
  CJA_0287 [ACE86226.1]
GH23
  CJA_2017 [ACE82722.1]
  CJA_2884 [ACE83702.1]
  CJA_2597 [ACE85968.1]
GH23+CBM50+CBM50+CBM50
  CJA_2053 [ACE85097.1]
GH26
  β-1,4-mannanase 26A (ManA; CjMan26A; CJA_2770; eMAN; E-BMACJ) [ACE82849.1]
  mannobiose-producing exo-β-mannanase / β-mannobiohydrolase 26C (CjMan26C; CJA_0236) [ACE84009.1]
GH27
  [galactomannan] α-galactosidase 27A (AgaA; CjAga27A; CJA_0246) [ACE85287.1]
GH28
  CJA_0172 [ACE86080.1]
GH30
  CJA_3306 [ACE85688.1]
GH30+CBM2
  CJA_3279 [ACE83181.1]
GH31
  oligosaccharide α-1,4-transglucosylase 31B (CjAgd31B; CJA_3248) [ACE84782.1]
  CJA_2872 (CjAgd31A) [ACE85531.1]
  α-xylosidase 31A (CjXyl31A; CJA_2706) [ACE86259.1]
GH35
  β-galactosidase 35A (CjBgl35A;CJA_2707) [ACE85180.1]
GH37
  acidic a,α-trehalase (CJA_0284) (periplasmic) [ACE82971.1]
  CJA_1999 [ACE85234.1]
GH39
  CJA_3008 [ACE85049.1]
GH43
  endo-α-1,5-L-arabinanase / exo-α-1,5-L-arabinanase 43A (ArbA; CJA_0805) [ACE84667.1]
  β-xylosidase 43A (CJA_3070) [ACE82692.1]
  exo-α-1,5-L-arabinofuranosidase 43K (CJA_3012) [ACE82749.1]
  CJA_0799 [ACE82940.1]
  α-1,2-L-arabinofuranosidase 43A (CjAbf43A; CJA_3018) (arabinan-specific) [ACE83886.1]
  xylobiosidase (CJA_1316) [ACE84353.1]
  exo-α-1,5-L-arabinofuranosidase 43L (CJA_0806) [ACE84379.1]
GH43+CBM13
  CJA_0818 [ACE83962.1]
  CJA_0816 [ACE85589.1]
GH43+CBM13+CBM13
  CJA_0819 [ACE82950.1]
GH43+CBM91
  CJA_3594 [ACE83728.1]
  CJA_3067 [ACE85569.1]
  CJA_3007 [ACE86140.1]
  CJA_3601 [ACE86277.1]
GH46
  CJA_3747 [ACE86152.1]
GH51
  α-L-arabinofuranosidase 51A (AbfA; CjAbf51A; CjAraf51A; E-ABFCJ; CJA_2769) [ACE86344.1]
GH53
  endo-β-1,4-galactanase (GalA; GanA; CJA_0497) [ACE83887.1]
  CJA_0491 [ACE85511.1]
  CJA_0492 [ACE86078.1]
GH57
  CJA_1883 [ACE85680.1]
GH67
  xylan α-1,2-glucuronidase / α-glucuronidase (CjGlcA67A; CJA_2887) [ACE83468.1]
GH73
  CJA_1923 [ACE85754.1]
GH74+CBM10+CBM2
  endo-xyloglucanase (CjGH74; CJA_2477) [ACE84745.1]
GH77
  CJA_1882 [ACE84553.1]
GH81+CBM56+CBM6
  CJA_0214 [ACE83197.1]
GH84
  CJA_1347 [ACE83103.1]
GH94
  CJA_0849 [ACE82909.1]
GH95
  CJA_3593 [ACE83060.1]
  α-L-fucosidase 95A (CjAfc95A;CJA_2710) [ACE83895.1]
GH97
  CJA_0736 [ACE83851.1]
  CJA_0817 [ACE84509.1]
GH103
  CJA_0791 [ACE85676.1]
  CJA_0247 [ACE85822.1]
GH105
  CJA_0170 [ACE84385.1]
GH115
  CJA_3068 [ACE84961.1]
GH130
  β-1,4-mannosylglucose phosphorylase (Unk1; CjMgp130A; CJA_0242) [ACE86269.1]
GH146
  CJA_0803 [ACE84714.1]
GH178
  CJA_0068 [ACE82988.1]
GH186
  CJA_0358 (MdoG) [ACE83497.1]
GHnc
  CJA_3125 [ACE84897.1]
  CJA_1908 [ACE85897.1]
  CJA_1083 [ACE86237.1]
  CJA_1680 [ACE86155.1]
  CJA_0792 [ACE82968.1]
GT1
  CJA_0272 [ACE83978.1]
  CJA_2208 [ACE84462.1]
  CJA_1422 [ACE84969.1]
  CJA_3197 [ACE85593.1]
GT2
  CJA_3441 [ACE82861.1]
  CJA_3405 [ACE83022.1]
  CJA_3454 [ACE83195.1]
  CJA_0110 [ACE83568.1]
  CJA_0377 [ACE83759.1]
  CJA_1367 [ACE83767.1]
  CJA_3416 [ACE84169.1]
  CJA_1622 [ACE84328.1]
  CJA_3407 [ACE84564.1]
  CJA_0357 [ACE85536.1]
  CJA_3452 [ACE85782.1]
  CJA_3451 [ACE86159.1]
GT2+GT2
  CJA_3450 [ACE85354.1]
GT4
  CJA_0066 [ACE83054.1]
  CJA_3442 [ACE83964.1]
  CJA_3410 [ACE83998.1]
  CJA_1366 [ACE84820.1]
  CJA_0506 [ACE85073.1]
  CJA_3411 [ACE85392.1]
  CJA_0504 [ACE86120.1]
  CJA_0620 [ACE86289.1]
GT5
  CJA_1886 [ACE84974.1]
GT9
  CJA_0502 [ACE84435.1]
  CJA_1369 [ACE84774.1]
GT19
  CJA_1125 [ACE85917.1]
GT25
  CJA_0614 [ACE83929.1]
GT26
  CJA_0617 [ACE83182.1]
GT28
  CJA_2929 [ACE84592.1]
GT30
  CJA_2916 [ACE84200.1]
GT35
  CJA_1605 [ACE85284.1]
GT39
  CJA_3156 [ACE85890.1]
GT51
  CJA_1025 [ACE83017.1]
  CJA_0411 [ACE84037.1]
  CJA_3382 [ACE84401.1]
  CJA_0659 [ACE84928.1]
GT70
  CJA_0618 [ACE84916.1]
GT94
  CJA_0616 [ACE83246.1]
GT104
  CJA_2148 [ACE85380.1]
GT119
  CJA_2930 (FtsW) [ACE84440.1]
  CJA_0790 (RodA) [ACE85315.1]
GT121
  CJA_0505 [ACE83996.1]
  CJA_3412 [ACE83509.1]
GTnc
  CJA_3448 [ACE83373.1]
  CJA_3162 [ACE83736.1]
  CJA_3444 [ACE84149.1]
PL1
  CJA_0044 [ACE82841.1]
  CJA_3120 [ACE83184.1]
  CJA_0045 [ACE84412.1]
  CJA_0042 [ACE85280.1]
  CJA_0053 [ACE86114.1]
  CJA_1277 [ACE86187.1]
PL3
  CJA_2413 [ACE83519.1]
  CJA_0212 [ACE85330.1]
  CJA_2914 [ACE85947.1]
PL10
  CJA_2040 [ACE84005.1]
  CJA_0384 [ACE84681.1]
PL11+CBM2
  rhamnogalacturonan lyase 11A (CJA_3559) [ACE83155.1]
CE2
  acetylxylan esterase / 6-O-glycoside deacetylase (CE2A; CjCE2A; CJA_0450) [ACE84991.1]
  acetylxylan esterase / 6-O-glycoside deacetylase (CE2C; CjCE2C; CJA_2889) [ACE85140.1]
  acetylxylan esterase / 6-O-glycoside deacetylase (CjCE2B; CJA_3103) [ACE85322.1]
CE4
  CJA_0561 [ACE85459.1]
CE8
  CJA_3116 (fragment) [ACE83435.1]
  CJA_0181 [ACE84027.1]
  CJA_0041 [ACE84962.1]
CE9
  CJA_1163 [ACE84466.1]
CE11
  CJA_2921 [ACE85301.1]
CE12
  CJA_2415 [ACE85139.1]
CE15
  CJA_0832 [ACE84474.1]
CE20
  CJA_3164 [ACE83348.1]
AA10+CBM10
  lytic cellulose monooxygenase (C1-hydroxylating) 10B (CjLPMO10B; CJA_3139) [ACE84760.1]
AA10+CBM5+CBM73
  lytic chitin monooxygenase 10A (CjLPMO10A; CJA_2191) [ACE83992.1]
CBM2
  CJA_3107 (Cbp2C) [ACE82894.1]
  CJA_3106 [ACE83838.1]
  CJA_2615 (Cbp2E) [ACE85262.1]
  CJA_2469 [ACE86181.1]
  CJA_2616 (Cbp2D) [ACE86341.1]
CBM2+CBM10+GH10
  xylanase A / 10A (XynA; XylA; Xyl10A; CjXyn10A; CJA_2471) [ACE85439.1]
CBM2+CBM10+GH45
  endo-β-1,4-glucanase B / 45A (CelB;EGB;CJA_0374) [ACE82688.1]
CBM2+CBM10+GH5
  cellodextrinase C / 5A (CelC; CJA_1462) [ACE82870.1]
  endo-xyloglucanase (CjGH5E; CJA_3337) [ACE83841.1]
CBM2+CBM10+GH6
  cellobiohydrolase 6A (CJA_2473) [ACE85978.1]
CBM2+CBM2
  CJA_0007 [ACE83535.1]
CBM2+CBM35+CEnc
  feruloyl esterase D (Fae1;XylD;XynD;CJA_3282) [ACE85652.1]
  CJA_3287 [ACE85216.1]
CBM2+CBM35+GH10
  xylanase B /10B (XynB; XylB; CJA_3280) [ACE84499.1]
CBM2+CBM35+GH62
  α-L-arabinofuranosidase C (XynC; XylC; CjAbf62A; CJA_3281) [ACE85320.1]
CBM2+CBM35+GH98+CBM35
  CJA_3286 [ACE84677.1]
CBM2+CBM35+PL10
  pectate lyase (PelA; CJA_3104) [ACE85516.1]
CBM5+CBM10+CBM35+GH5
  endo-β-1,4-mannanase 5C (CjMan5C; CJA_3470) [ACE82655.1]
CBM5+CBM73+GH18
  chitinase 18C (CjChi18C; CJA_2993) [ACE85832.1]
CBM6
  CJA_0276 [ACE85527.1]
CBM6+CBM6
  CJA_1191 [ACE83501.1]
CBM6+GH16
  CJA_2759 [ACE84459.1]
CBM6+GH19
  CJA_0996 [ACE85809.1]
CBM10+GH26
  endo-β-1,4-mannanase 26B (CjMan26B; CJA_2480) [ACE85176.1]
CBM15+GH10
  xylanase F / 10C (Xyl10C; XynF; XYLF; CJA_3066) [ACE84815.1]
CBM26+CBM26+CBM26+CBM26
  CJA_2869 [ACE85692.1]
  CJA_0343 [ACE83291.1]
CBM32+CBM32
  CJA_0778 [ACE85065.1]
CBM32+CBM32+CBM32+CBM32
  CJA_2657 [ACE83872.1]
CBM35
  CJA_0559 [ACE84184.1]
  CJA_0494 (Cbp35C) [ACE84402.1]
  CJA_0020 [ACE85711.1]
CBM35+PL1
  CJA_0533 [ACE85953.1]
CBM41+GH13
  CJA_0398 [ACE84068.1]
CBM48+GH13
  CJA_3161 [ACE82691.1]
CBM50
  CJA_2219 (NlpD) [ACE85306.1]
  CJA_3583 [ACE85678.1]
  CJA_3082 [ACE84746.1]
CBM56+CBM56
  CJA_0760 [ACE84697.1]
CBM60+CBM10+CE15
  CJA_0831 [ACE84239.1]
CBM73+CBM5+GH18
  chitinase 18D (CjChi18D; CJA_2611) [ACE85899.1]
CBM73+GH18+CBM5
  chitinase 18B (CjChi18B; CJA_0988) [ACE84354.1]
CBM88+GH5
  endo-xyloglucanase (CjGH5F; CJA_2959) [ACE86198.1]
CBMnc+GH13
  CJA_1885 [ACE85398.1]